Organism: Oryza australiensis

Inferred computationally, by protein orthology, from the curated rice pathway; names of forms and residue numbers follow that pathway's proteins.

Steps, following the curated links (steps without a link are placed after those that make their inputs):

(1) Phosphorylated BZR/BES transportd to the cytosol
Homologues of Phospho BZR1 [nucleoplasm] => Homologues of Phospho BZR1 [cytosol]
Where:
  Homologues of Phospho BZR1 = any of phospho-AuLcomp35827_c0_seq1, phospho-AuLcomp35847_c0_seq1
  phospho-AuLcomp35827_c0_seq1: with O-phospho-L-serine
  phospho-AuLcomp35847_c0_seq1: with O-phospho-L-serine

(2) Phospho BZR/BES is dephosphorylated
Homologues of Phospho BZR1 => Homologues of BZR1 (LOC_Os01g10610)
Location: nucleoplasm
Enzyme or catalyst: PP2A, phosphoprotein phosphatase activity (EC 3.1.3.55)
Where:
  Homologues of BZR1 (LOC_Os01g10610) = any of AuLcomp35827_c0_seq1, AuLcomp35847_c0_seq1
  PP2A = any of Homologues of PP2A-like (LOC_Os02g13110), Homologues of PP2A1 (LOC_Os06g36770), Homologues of PP2A2 (LOC_Os03g59060)
  Homologues of PP2A-like (LOC_Os02g13110) = any of AuLcomp19792_c0_seq3, AuLcomp19792_c0_seq2, AuLcomp19792_c0_seq6, AuLcomp19792_c0_seq4, AuLcomp19792_c0_seq5, AuLcomp19792_c0_seq1, AuLcomp16055_c0_seq1
  Homologues of PP2A1 (LOC_Os06g36770) = any of AuLcomp29491_c0_seq1, AuLcomp29491_c0_seq2
  Homologues of PP2A2 (LOC_Os03g59060) = any of AuLcomp10054_c0_seq1, AuLcomp12764_c0_seq1, AuLcomp10056_c0_seq1, AuLcomp12765_c0_seq1
Next: step 3

(3) Transcription of LIC
Outputs: Homologues of OsLIC
Location: nucleoplasm
Inhibitors (-): Homologues of BZR1 (LOC_Os01g10610)
Where:
  Homologues of OsLIC = any of AuLcomp142936_c0_seq1, AuLcomp142638_c0_seq1

(4) OsBSU is phosphorylated
Homologues of OsBSU (LOC_Os05g05240) => Homologues of Phospho OsBSU
Location: cytosol
Enzyme or catalyst: Homologues of Phospho BSK1 [plasma membrane], protein serine/threonine kinase activity (EC 2.7.11.-)
Where:
  Homologues of OsBSU (LOC_Os05g05240) = any of AuLcomp15404_c0_seq2, AuLcomp15404_c0_seq1, AuLcomp15408_c0_seq1, AuLcomp195038_c0_seq1, AuLcomp195442_c0_seq1
  Homologues of Phospho OsBSU = any of phospho-AuLcomp15404_c0_seq2, phospho-AuLcomp15404_c0_seq1, phospho-AuLcomp15408_c0_seq1, phospho-AuLcomp195038_c0_seq1, phospho-AuLcomp195442_c0_seq1
  phospho-AuLcomp15404_c0_seq2: with O-phospho-L-serine
  phospho-AuLcomp15404_c0_seq1: with O-phospho-L-serine
  phospho-AuLcomp15408_c0_seq1: with O-phospho-L-serine
  phospho-AuLcomp195038_c0_seq1: with O-phospho-L-serine
  phospho-AuLcomp195442_c0_seq1: with O-phospho-L-serine
  Homologues of Phospho BSK1 = any of phospho-AuLcomp20207_c0_seq4, phospho-AuLcomp20207_c0_seq3, phospho-AuLcomp20207_c0_seq2, phospho-AuLcomp20207_c0_seq1
  phospho-AuLcomp20207_c0_seq4: with O-phospho-L-serine
  phospho-AuLcomp20207_c0_seq3: with O-phospho-L-serine
  phospho-AuLcomp20207_c0_seq2: with O-phospho-L-serine
  phospho-AuLcomp20207_c0_seq1: with O-phospho-L-serine

(5) phosphorylated BSU transported to nucleus
Homologues of Phospho OsBSU [cytosol] => Homologues of Phospho OsBSU [nucleoplasm]

(6) 14-3-3 binds Phospho BKT1
14-3-3 + phospho-AuLcomp37763_c0_seq1 => 14-3-3/Phospho BKI1 complex
Location: cytosol
Where:
  14-3-3 = any of Homologues of 14-3-3 (LOC_Os03g50290), Homologues of 14-3-3 (LOC_Os11g39540)
  Homologues of 14-3-3 (LOC_Os03g50290) = any of AuLcomp601_c0_seq1, AuLcomp3412_c0_seq1, AuLcomp1461_c0_seq1, AuLcomp1461_c0_seq2
  Homologues of 14-3-3 (LOC_Os11g39540) = any of AuLcomp90199_c0_seq1, AuLcomp90154_c0_seq1
  phospho-AuLcomp37763_c0_seq1: with O-phospho-L-serine
  14-3-3/Phospho BKI1 complex = complex of 14-3-3, phospho-AuLcomp37763_c0_seq1

(7) 14-3-3 retains Phospho BZR/BES in cytosol
14-3-3 + Homologues of Phospho BZR1 => 14-3-3/Phosphorylated BZR complex
Location: cytosol
Inhibitors (-): 14-3-3/Phospho BKI1 complex
Where:
  14-3-3/Phosphorylated BZR complex = complex of 14-3-3, Homologues of Phospho BZR1

(8) Transcription of BZR
Outputs: Homologues of BZR1 (LOC_Os01g10610)
Location: nucleoplasm

(9) transcription of ILI1
Outputs: AuLcomp103842_c0_seq1
Location: nucleoplasm
Activated by: Homologues of BZR1 (LOC_Os01g10610)
Inhibitors (-): Homologues of OsLIC

(10) BZR recruits TPR
Homologues of BZR1 (LOC_Os01g10610) + TPL/TPR => BZR/TPR
Location: nucleoplasm
Where:
  TPL/TPR = any of Homologues of TPL/TPR1 (Os01g0254100), Homologues of TPL/TPR2
  Homologues of TPL/TPR1 (Os01g0254100) = any of AuLcomp9677_c0_seq1, AuLcomp9678_c0_seq1
  Homologues of TPL/TPR2 = any of AuLcomp32080_c0_seq1, AuLcomp7150_c0_seq1, AuLcomp32097_c0_seq1, AuLcomp7153_c0_seq1
  BZR/TPR = complex of Homologues of BZR1 (LOC_Os01g10610), TPL/TPR

(11) BZR interacts with PIF4
Homologues of BZR1 (LOC_Os01g10610) + Homologues of PIF like (LOC_Os03g56950) => BZR/PIF4
Location: nucleoplasm
Where:
  Homologues of PIF like (LOC_Os03g56950) = any of AuLcomp22968_c0_seq1, AuLcomp210662_c0_seq1, AuLcomp2149_c0_seq3
  BZR/PIF4 = complex of Homologues of BZR1 (LOC_Os01g10610), Homologues of PIF like (LOC_Os03g56950)

(12) BIM1 like interacts with BZR
Homologues of BIM1 like + Homologues of BZR1 (LOC_Os01g10610) => BZR/BIM1
Location: nucleoplasm
Where:
  Homologues of BIM1 like = any of AuLcomp42708_c0_seq1, AuLcomp282229_c0_seq1, AuLcomp42707_c0_seq1, AuLcomp67316_c0_seq1, AuLcomp284370_c0_seq1
  BZR/BIM1 = complex of Homologues of BIM1 like, Homologues of BZR1 (LOC_Os01g10610)

Members (48): AuLcomp10054_c0_seq1, AuLcomp10056_c0_seq1, AuLcomp103842_c0_seq1, AuLcomp12764_c0_seq1, AuLcomp12765_c0_seq1, AuLcomp142638_c0_seq1, AuLcomp142936_c0_seq1, AuLcomp1461_c0_seq1, AuLcomp1461_c0_seq2, AuLcomp15404_c0_seq1, AuLcomp15404_c0_seq2, AuLcomp15408_c0_seq1, AuLcomp16055_c0_seq1, AuLcomp195038_c0_seq1, AuLcomp195442_c0_seq1, AuLcomp19792_c0_seq1, AuLcomp19792_c0_seq2, AuLcomp19792_c0_seq3, AuLcomp19792_c0_seq4, AuLcomp19792_c0_seq5, AuLcomp19792_c0_seq6, AuLcomp20207_c0_seq1, AuLcomp20207_c0_seq2, AuLcomp20207_c0_seq3, AuLcomp20207_c0_seq4, AuLcomp210662_c0_seq1, AuLcomp2149_c0_seq3, AuLcomp22968_c0_seq1, AuLcomp282229_c0_seq1, AuLcomp284370_c0_seq1, AuLcomp29491_c0_seq1, AuLcomp29491_c0_seq2, AuLcomp32080_c0_seq1, AuLcomp32097_c0_seq1, AuLcomp3412_c0_seq1, AuLcomp35827_c0_seq1, AuLcomp35847_c0_seq1, AuLcomp37763_c0_seq1, AuLcomp42707_c0_seq1, AuLcomp42708_c0_seq1, AuLcomp601_c0_seq1, AuLcomp67316_c0_seq1, AuLcomp7150_c0_seq1, AuLcomp7153_c0_seq1, AuLcomp90154_c0_seq1, AuLcomp90199_c0_seq1, AuLcomp9677_c0_seq1, AuLcomp9678_c0_seq1

Name of the pathway: Brassinosteroid signaling
Plant Reactome R-OAU-5632095; GO: brassinosteroid mediated signaling pathway (GO:0009742)

Parent pathway: Hormone signaling, transport, and metabolism; Regulation of seed size